Organism: Corynebacterium mustelae. Proteins placed by automatic annotation (unreviewed entries).

Sub-pathway: D-glyceraldehyde 3-phosphate and beta-D-fructose 6-phosphate from D-ribose 5-phosphate and D-xylulose 5-phosphate (non-oxidative stage)
Step 2 of 3: transaldolase (EC 2.2.1.2). Genes: tal (CMUST_08395, A0A0G3H2F5)
  D-sedoheptulose 7-phosphate + D-glyceraldehyde 3-phosphate = D-erythrose 4-phosphate + beta-D-fructose 6-phosphate [RHEA:17053]

Sub-pathway: D-ribulose 5-phosphate from D-glucose 6-phosphate (oxidative stage)
Step 1 of 3: glucose-6-phosphate dehydrogenase (NADP(+)) (EC 1.1.1.49); glucose-6-phosphate dehydrogenase [NAD(P)(+)] (EC 1.1.1.363). Genes: zwf (CMUST_08400, A0A0G3GXV6)
  D-glucose 6-phosphate + NADP(+) = 6-phospho-D-glucono-1,5-lactone + NADPH + H(+) [RHEA:15841]
Step 2 of 3: 6-phosphogluconolactonase (EC 3.1.1.31). Genes: pgl (CMUST_08410, A0A0G3GXV8)
  6-phospho-D-glucono-1,5-lactone + H2O = 6-phospho-D-gluconate + H(+) [RHEA:12556]
Step 3 of 3: phosphogluconate dehydrogenase (NADP(+)-dependent, decarboxylating) (EC 1.1.1.44). Genes: CMUST_07860 (A0A0G3H445)
  6-phospho-D-gluconate + NADP(+) = D-ribulose 5-phosphate + CO2 + NADPH [RHEA:10116]

Pathway: pentose phosphate pathway (carbohydrate degradation) in Corynebacterium mustelae.
